One subsystem of EMBL GEMs Treponema maltophilum ATCC 51939, a genome-scale metabolic model of Treponema maltophilum ATCC 51939: 23 reactions and 27 genes.
The model file names no subsystems; reactions are grouped by the subsystem or pathway that their identifiers have in BiGG, VMH, KEGG or MetaCyc, so a group may be only a fragment of its pathway.

reaction | equation | compartment | EC | gene rule | PMID
Alcohol dehydrogenase (ethanol, NADP) | Ethanol + Nicotinamide adenine dinucleotide phosphate ⇌ Acetaldehyde + H+ + Nicotinamide adenine dinucleotide phosphate - reduced | cytosol | 1.1.1.1, 1.1.1.184, 1.1.1.2 | WP_016525911.1 | -
Enolase | D-Glycerate 2-phosphate ⇌ H2O + Phosphoenolpyruvate | cytosol | 4.2.1.11 | WP_016524637.1 | -
Pyruvate kinase | ADP + H+ + Phosphoenolpyruvate → ATP + Pyruvate | cytosol | 2.7.1.40 | WP_016525776.1 or WP_016526425.1 | -
L-lactate dehydrogenase | L-Lactate + Nicotinamide adenine dinucleotide ⇌ H+ + Nicotinamide adenine dinucleotide - reduced + Pyruvate | cytosol | 1.1.1.27 | WP_016526534.1 | -
Pyruvate-ferredoxin oxidoreductase | Coenzyme A + Pyruvate + 2 Oxidized ferredoxin → Acetyl-CoA + CO2 + H+ + 2 Reduced ferredoxin | cytosol | 1.2.7.1, 1.2.7.11 | WP_016526232.1 | -
Phosphoenolpyruvate synthase | ATP + H2O + Pyruvate → AMP + 2 H+ + Phosphoenolpyruvate + Phosphate | cytosol | 2.7.9.2 | WP_016526063.1 | -
Glucose-1-phosphatase | D-Glucose 1-phosphate + H2O → D-Glucose + Phosphate | periplasm | 3.1.3.10 | WP_016525483.1 | -
Glucose 6 phosphate isomerase | Beta D glucose 6 phosphate ⇌ D-Fructose 6-phosphate | cytosol | 5.3.1.9 | WP_016524938.1 | -
Phosphofructokinase | ATP + D-Fructose 6-phosphate → ADP + D-Fructose 1,6-bisphosphate + H+ | cytosol | 2.7.1.11 | WP_040846910.1 | -
Fructose-bisphosphate aldolase | D-Fructose 1,6-bisphosphate ⇌ Dihydroxyacetone phosphate + Glyceraldehyde 3-phosphate | cytosol | 4.1.2.13 | WP_016524315.1 or WP_016525051.1 | -
Triose-phosphate isomerase | Dihydroxyacetone phosphate ⇌ Glyceraldehyde 3-phosphate | cytosol | 5.3.1.1 | WP_016524953.1 or WP_016525720.1 | -
Glyceraldehyde-3-phosphate dehydrogenase | Glyceraldehyde 3-phosphate + Nicotinamide adenine dinucleotide + Phosphate ⇌ 3-Phospho-D-glyceroyl phosphate + H+ + Nicotinamide adenine dinucleotide - reduced | cytosol | 1.2.1.59 | WP_016525110.1 or WP_016525949.1 | -
Phosphoglycerate kinase | 3-Phospho-D-glycerate + ATP ⇌ 3-Phospho-D-glyceroyl phosphate + ADP | cytosol | 2.7.2.3 | WP_016524953.1 or WP_016525948.1 | -
Phosphofructokinase (ppi-dependent | D-Fructose 6-phosphate + Diphosphate → D-Fructose 1,6-bisphosphate + H+ + Phosphate | cytosol | 2.7.1.90 | WP_016525088.1 | -
Glucose-6-phosphate isomerase | D-Glucose 6-phosphate ⇌ D-Fructose 6-phosphate | cytosol | 5.3.1.9 | WP_016524938.1 | -
Hexokinase (D-glucose:ATP) | ATP + D-Glucose → ADP + D-Glucose 6-phosphate + H+ | cytosol | 2.7.1.2 | WP_016525201.1 or WP_016525826.1 | -
PEPCK re | GTP + Oxaloacetate → CO2 + GDP + Phosphoenolpyruvate | cytosol | 4.1.1.32 | WP_016524664.1 | -
Phosphoglycerate mutase | D-Glycerate 2-phosphate ⇌ 3-Phospho-D-glycerate | cytosol | 5.4.2.12 | WP_016526205.1 or WP_016526400.1 | -
1,4-alpha-glucan branching enzyme (glycogen -> bglycogen) | Glycogen → Branching glycogen | cytosol | 2.4.1.18 | - | -
Glycogen phosphorylase | Branching glycogen + Phosphate → D-Glucose 1-phosphate | cytosol | 2.4.1.1 | WP_016526584.1 | -
Glucose-1-phosphate adenylyltransferase | ATP + D-Glucose 1-phosphate + H+ → ADPglucose + Diphosphate | cytosol | 2.7.7.27 | WP_016525483.1 | -
Glycogen synthase (ADPGlc) | ADPglucose → ADP + Glycogen + H+ | cytosol | 2.4.1.21 | WP_016525277.1 or WP_016525312.1 or WP_016525356.1 | -
Glycogen phosphorylase | Glycogen + Phosphate → D-Glucose 1-phosphate | cytosol | - | WP_016526584.1 | -

Genes: WP_016525911.1, WP_016524637.1, WP_016524315.1, WP_016525051.1, WP_016525483.1, WP_016524938.1, WP_016525110.1, WP_016525949.1, WP_016526584.1, WP_016525277.1, WP_016525312.1, WP_016525356.1, WP_016525201.1, WP_016525826.1, WP_016526534.1, WP_016524664.1, WP_040846910.1, WP_016525088.1, WP_016524953.1, WP_016525948.1, WP_016526205.1, WP_016526400.1, WP_016526232.1, WP_016526063.1, WP_016525776.1, WP_016526425.1, WP_016525720.1

Subsystem: Glycolysis / Gluconeogenesis